MapMan bin: Multi-process regulation > RAM (Regulation of Ace2 and Morphogenesis) signalling > scaffold component (MO25)
Species: Sorghum bicolor
Database: MapMan bin assignment (PLAZA 5.0)
Identifier: 27.12.4
Parent bin: Multi-process regulation > RAM (Regulation of Ace2 and Morphogenesis) signalling

Genes assigned to this bin (7):
LOC8058365, LOC8059806, LOC8073120, LOC8082616, LOC8155486, Sobic.003G208100, Sobic.004G235801
